Organism: Hathewaya histolytica. Proteins placed by automatic annotation (unreviewed entries).

Other members. Genes: mtnN (NCTC503_01163, A0A4U9RAW5)

Pathway: L-methionine biosynthesis via salvage pathway (amino-acid biosynthesis) in Hathewaya histolytica.
